One subsystem of AGORA2 Brachyspira aalborgi PC5587 u, a genome-scale metabolic model of Brachyspira aalborgi PC5587 u, version 2.01: 5 reactions and 12 genes.

1. b-galactosidase, EC 3.2.1.23
   Water + Lactose → D-Galactose + D-glucose  (cytosol)
   Genes: Brachyspira_aalborgi_PC5587_u__.RAST.CDS.1097

2. Galactokinase, EC 2.7.1.6
   ATP + D-Galactose → ADP + D-galactopyranose 1-phosphate + proton  (cytosol)
   Genes: Brachyspira_aalborgi_PC5587_u__.RAST.CDS.1457 or Brachyspira_aalborgi_PC5587_u__.RAST.CDS.2279

3. Galactose-1-Phosphate Uridylyltransferase, EC 2.7.7.10, 2.7.7.64
   D-galactopyranose 1-phosphate + proton + UTP ⇌ Diphosphate + UDP-D-galactose(2-)  (cytosol)
   Genes: Brachyspira_aalborgi_PC5587_u__.RAST.CDS.525 or Brachyspira_aalborgi_PC5587_u__.RAST.CDS.2362

4. UDPglucose 4-Epimerase, EC 5.1.3.2
   UDPglucose ⇌ UDP-D-galactose(2-)  (cytosol)
   Genes: Brachyspira_aalborgi_PC5587_u__.RAST.CDS.587 or Brachyspira_aalborgi_PC5587_u__.RAST.CDS.1115 or Brachyspira_aalborgi_PC5587_u__.RAST.CDS.988 or Brachyspira_aalborgi_PC5587_u__.RAST.CDS.1116 or Brachyspira_aalborgi_PC5587_u__.RAST.CDS.1298 or Brachyspira_aalborgi_PC5587_u__.RAST.CDS.568 or Brachyspira_aalborgi_PC5587_u__.RAST.CDS.463

5. UDPglucose-Hexose-1-Phosphate Uridylyltransferase, EC 2.7.7.12
   D-galactopyranose 1-phosphate + UDPglucose ⇌ D-Glucose 1-phosphate + UDP-D-galactose(2-)  (cytosol)

Genes: Brachyspira_aalborgi_PC5587_u__.RAST.CDS.1457, Brachyspira_aalborgi_PC5587_u__.RAST.CDS.2279, Brachyspira_aalborgi_PC5587_u__.RAST.CDS.525, Brachyspira_aalborgi_PC5587_u__.RAST.CDS.2362, Brachyspira_aalborgi_PC5587_u__.RAST.CDS.1097, Brachyspira_aalborgi_PC5587_u__.RAST.CDS.587, Brachyspira_aalborgi_PC5587_u__.RAST.CDS.1115, Brachyspira_aalborgi_PC5587_u__.RAST.CDS.988, Brachyspira_aalborgi_PC5587_u__.RAST.CDS.1116, Brachyspira_aalborgi_PC5587_u__.RAST.CDS.1298, Brachyspira_aalborgi_PC5587_u__.RAST.CDS.568, Brachyspira_aalborgi_PC5587_u__.RAST.CDS.463

Subsystem: Galactose metabolism